A KEGG organism pathway
Organism: Corynebacterium striatum (Prokaryotes > Bacteria > Actinomycetota > Corynebacterium)
Derived from the reference map by orthology, which does not show that the pathway is active here.

Genes:
  CBE89_11775: DNA-directed RNA polymerase subunit beta [K03043; EC 2.7.7.6]
  CBE89_11770: DNA-directed RNA polymerase subunit beta' [K03046; EC 2.7.7.6]
  CBE89_11485: DNA-directed RNA polymerase subunit alpha [K03040; EC 2.7.7.6]
  CBE89_07595: DNA-directed RNA polymerase subunit omega [K03060; EC 2.7.7.6]

Name of this pathway: RNA polymerase - Corynebacterium striatum
KEGG pathway cstr03020
Class: Genetic Information Processing > Transcription
